MapMan bin: Protein homeostasis > proteolysis > serine-type peptidase activities > S10-class serine carboxypeptidase (SCPL)
Species: Coffea canephora
Database: MapMan bin assignment (PLAZA 5.0)
Identifier: 19.4.2.2
Parent bin: Protein homeostasis > proteolysis > serine-type peptidase activities

Genes assigned to this bin (85):
Cc00_g04950 Cc00_g06340 Cc00_g12800 Cc00_g12810 Cc00_g14040 Cc00_g14050 Cc00_g14060 Cc00_g17780 Cc00_g18570 Cc00_g23530 Cc00_g23880 Cc00_g23900 Cc00_g25610 Cc00_g29300 Cc00_g32020 Cc00_g32550 Cc00_g33090 Cc00_g34410 Cc00_g36020 Cc01_g02440 Cc01_g02630 Cc01_g02650 Cc01_g03770 Cc01_g03780 Cc01_g03790
Cc01_g06020 Cc01_g06030 Cc01_g06040 Cc01_g06050 Cc01_g06060 Cc01_g06070 Cc01_g09140 Cc01_g09150 Cc01_g09160 Cc01_g09200 Cc01_g09210 Cc01_g09220 Cc01_g09230 Cc01_g09240 Cc01_g09250 Cc01_g10120 Cc01_g10430 Cc01_g10440 Cc01_g10450 Cc01_g16060 Cc02_g10850 Cc02_g11470 Cc02_g11490 Cc02_g12770 Cc02_g12780
Cc02_g18580 Cc02_g18590 Cc02_g28830 Cc02_g28840 Cc02_g28890 Cc02_g28900 Cc02_g28910 Cc02_g28930 Cc02_g28940 Cc02_g28950 Cc04_g05930 Cc06_g14520 Cc06_g14840 Cc07_g04220 Cc08_g09790 Cc08_g09800 Cc08_g10000 Cc09_g03750 Cc09_g03760 Cc09_g03770 Cc09_g04910 Cc10_g03960 Cc10_g03970 Cc10_g03980 Cc10_g05090
Cc10_g05100 Cc10_g05110 Cc10_g12870 Cc11_g02270 Cc11_g02570 Cc11_g08610 Cc11_g08630 Cc11_g08640 Cc11_g08650 Cc11_g13380
